Dimethylallyl diphosphate biosynthesis in Anaeromyxobacter diazotrophicus

Class: Isoprenoid biosynthesis. Proteins placed by automatic annotation (unreviewed entries).

Sub-pathway: dimethylallyl diphosphate from (2E)-4-hydroxy-3-methylbutenyl diphosphate
Step 1 of 1: 4-hydroxy-3-methylbut-2-enyl diphosphate reductase (EC 1.17.7.4). Genes: ispH (AMYX_19360, A0A7I9VLA9)
  isopentenyl diphosphate + 2 oxidized [2Fe-2S]-[ferredoxin] + H2O = (2E)-4-hydroxy-3-methylbut-2-enyl diphosphate + 2 reduced [2Fe-2S]-[ferredoxin] + 2 H(+) [RHEA:24488]
  dimethylallyl diphosphate + 2 oxidized [2Fe-2S]-[ferredoxin] + H2O = (2E)-4-hydroxy-3-methylbut-2-enyl diphosphate + 2 reduced [2Fe-2S]-[ferredoxin] + 2 H(+) [RHEA:24825]
